Pathway: Two-component system - Palleronia sp. LCG004
KEGG pathway plcg02020
Organism: Palleronia sp. LCG004 (Prokaryotes > Bacteria > Alphaproteobacteria > Palleronia)
Projected from a reference pathway through KEGG orthologs, so not all of it need apply to this organism.
Class: Environmental Information Processing > Signal transduction

Two-component signal transduction systems enable bacteria to sense, respond, and adapt to changes in their environment or in their intracellular state. Each two-component system consists of a sensor protein-histidine kinase (HK) and a response regulator (RR). In the prototypical two-component pathway, the sensor HK phosphorylates its own conserved His residue in response to a signal(s) in the environment. Subsequently, the phosphoryl group of HK is transferred onto a specific Asp residue on the RR. The activated RR can then effect changes in cellular physiology, often by regulating gene expression. Two-component pathways thus often enable cells to sense and respond to stimuli by inducing changes in transcription.

Interactions and regulation (reference wiring, genes placed by orthology):
Orthophosphate is linked to RVY76_05400 [phoR] (relation type not given).
RVY76_05400 [phoR] activates phoB by phosphorylation.
Potassium cation is linked to RVY76_01880 [envZ] (relation type not given).
RVY76_01880 [envZ] activates RVY76_10165 [ompR] by phosphorylation.
L-Noradrenaline/L-Adrenaline activates RVY76_15205 [qseC].
RVY76_15205 [qseC] activates RVY76_15200 [qseB] by phosphorylation.
RVY76_15200 [qseB] induces expression of RVY76_14400 [fliC] and motA.
RVY76_17375 [tctE]/RVY76_15295 [tctE] activates RVY76_17370 [tctD]/RVY76_15290 [tctD] by phosphorylation.
RVY76_17370 [tctD]/RVY76_15290 [tctD] induces expression of RVY76_04895 [tctA] group (RVY76_04895 [tctA], RVY76_03225 [tctA], RVY76_17360 [tctA], RVY76_17555 [tctA], RVY76_15275 [tctA], RVY76_16160 [tctA]), RVY76_04900 [tctB]/RVY76_03220 [tctB]/RVY76_15280 [tctB] and RVY76_04905 [tctC] group (RVY76_04905 [tctC], RVY76_10525 [tctC], RVY76_15285 [tctC], RVY76_16170 [tctC], RVY76_17365 [tctC]).
RVY76_03835 [glnD] activates RVY76_07305 [glnB]/RVY76_13435 [glnB].
RVY76_07305 [glnB]/RVY76_13435 [glnB] activates RVY76_03120 [glnL].
RVY76_03120 [glnL] activates RVY76_03125 [glnG] by phosphorylation.
RVY76_03125 [glnG] induces expression of glnA group (glnA, RVY76_00130 [glnA], RVY76_00345 [glnA], RVY76_06080 [glnA], RVY76_14765 [glnA]).
Nitrogen is linked to RVY76_03120 [glnL] and RVY76_03130 [ntrY] (relation type not given).
RVY76_03130 [ntrY] activates RVY76_03135 [ntrX] by phosphorylation.
Succinate/(S)-Malate/L-Aspartate is linked to RVY76_08485 [dctB]/RVY76_12335 [dctB]/RVY76_16965 [dctB] (relation type not given).
RVY76_08485 [dctB]/RVY76_12335 [dctB]/RVY76_16965 [dctB] activates RVY76_12330 [dctD]/RVY76_16970 [dctD] by phosphorylation.
L-Noradrenaline/L-Adrenaline is linked to RVY76_15205 [qseC] (relation type not given).
RVY76_02320 [chvG] activates RVY76_02315 [chvI] by phosphorylation.
RVY76_05545 [cckA] activates RVY76_04165 [chpT] by phosphorylation.
RVY76_04165 [chpT] activates RVY76_04330 [ctrA] by phosphorylation.
RVY76_08225 [pleD] is linked to 3',5'-Cyclic diGMP (relation type not given).
RVY76_12895 [regB]/RVY76_16040 [regB] activates RVY76_12890 [regA]/RVY76_16045 [regA] by phosphorylation.
RVY76_12890 [regA]/RVY76_16045 [regA] induces expression of pufM group (pufM, pufL, pufA, pufB), puhA, RVY76_01125 [CYC]/RVY76_14265 [CYC], petA, RVY76_14105 [CYTB], RVY76_14100 [CYC1], RVY76_10395 [cydA] and cydB.

Genes:
RVY76_05400: ATP-binding protein [K07636; EC 2.7.13.3]
phoB (RVY76_05430): phosphate regulon transcriptional regulator PhoB [K07657]
RVY76_05405: substrate-binding domain-containing protein [K02040]
RVY76_13235: phosphate ABC transporter substrate-binding/OmpA family protein [K02040]
RVY76_01880: ATP-binding protein [K07638; EC 2.7.13.3]
RVY76_10165: response regulator [K07659]
RVY76_11460: Do family serine endopeptidase [K04771; EC 3.4.21.107]
RVY76_15205: ATP-binding protein [K07645; EC 2.7.13.3]
RVY76_15200: response regulator transcription factor [K07666]
RVY76_14400: flagellin [K02406]
motA (RVY76_14305): flagellar motor stator protein MotA [K02556]
RVY76_17375: sensor histidine kinase [K07649; EC 2.7.13.3]
RVY76_15295: extracellular solute-binding protein [K07649; EC 2.7.13.3]
RVY76_17370: response regulator transcription factor [K07774]
RVY76_15290: response regulator transcription factor [K07774]
RVY76_04895: tripartite tricarboxylate transporter permease [K07793]
RVY76_03225: tripartite tricarboxylate transporter permease [K07793]
RVY76_17360: tripartite tricarboxylate transporter permease [K07793]
RVY76_17555: tripartite tricarboxylate transporter permease [K07793]
RVY76_15275: tripartite tricarboxylate transporter permease [K07793]
RVY76_16160: tripartite tricarboxylate transporter permease [K07793]
RVY76_04900: tripartite tricarboxylate transporter TctB family protein [K07794]
RVY76_03220: tripartite tricarboxylate transporter TctB family protein [K07794]
RVY76_15280: tripartite tricarboxylate transporter TctB family protein [K07794]
RVY76_04905: tripartite tricarboxylate transporter substrate-binding protein [K07795]
RVY76_10525: tripartite tricarboxylate transporter substrate binding protein [K07795]
RVY76_15285: tripartite tricarboxylate transporter substrate-binding protein [K07795]
RVY76_16170: tripartite tricarboxylate transporter substrate binding protein [K07795]
RVY76_17365: tricarboxylate transporter [K07795]
RVY76_04195: COX15/CtaA family protein [K02259; EC 1.17.99.9]
dnaA (RVY76_00005): chromosomal replication initiator protein DnaA [K02313]
mprF (RVY76_02485): bifunctional lysylphosphatidylglycerol flippase/synthetase MprF [K14205; EC 2.3.2.3]
mprF (RVY76_15410): bifunctional lysylphosphatidylglycerol flippase/synthetase MprF [K14205; EC 2.3.2.3]
RVY76_02320: ATP-binding protein [K14980; EC 2.7.13.3]
RVY76_02315: response regulator transcription factor [K14981]
RVY76_15915: CoA ester lyase [K01644; EC 4.1.3.34]
RVY76_01655: autoinducer binding domain-containing protein [K07782]
RVY76_04020: fatty acid desaturase [K10255; EC 1.14.19.23, 1.14.19.45]
RVY76_18300: fimbria/pilus periplasmic chaperone [K07346]
RVY76_18295: fimbria/pilus outer membrane usher protein [K07347]
cpaB (RVY76_11655): Flp pilus assembly protein CpaB [K02279]
RVY76_11660: type II and III secretion system protein family protein [K02280]
RVY76_11670: AAA family ATPase [K02282]
RVY76_11675: CpaF family protein [K02283; EC 7.4.2.8]
RVY76_11680: type II secretion system F family protein [K12510]
RVY76_11685: type II secretion system F family protein [K12511]
RVY76_03835: [protein-PII] uridylyltransferase [K00990; EC 2.7.7.59]
RVY76_07305: P-II family nitrogen regulator [K04751]
RVY76_13435: P-II family nitrogen regulator [K04751]
RVY76_03120: ATP-binding protein [K07708; EC 2.7.13.3]
RVY76_03125: response regulator [K07712]
RVY76_00130: glutamine synthetase family protein [K01915; EC 6.3.1.2]
RVY76_00345: glutamine synthetase family protein [K01915; EC 6.3.1.2]
RVY76_06080: glutamine synthetase family protein [K01915; EC 6.3.1.2]
glnA (RVY76_07310): type I glutamate--ammonia ligase [K01915; EC 6.3.1.2]
RVY76_14765: glutamine synthetase family protein [K01915; EC 6.3.1.2]
RVY76_03130: PAS domain-containing sensor histidine kinase [K13598; EC 2.7.13.3]
RVY76_03135: sigma-54 dependent transcriptional regulator [K13599]
RVY76_15675: TIGR00366 family protein [K02106]
RVY76_00815: acetyl-CoA C-acetyltransferase [K00626; EC 2.3.1.9]
RVY76_02060: acetyl-CoA C-acetyltransferase [K00626; EC 2.3.1.9]
RVY76_13070: acetyl-CoA acetyltransferase [K00626; EC 2.3.1.9]
RVY76_08485: ATP-binding protein [K10125; EC 2.7.13.3]
RVY76_12335: ATP-binding protein [K10125; EC 2.7.13.3]
RVY76_16965: ATP-binding protein [K10125; EC 2.7.13.3]
RVY76_12330: sigma-54 dependent transcriptional regulator [K10126]
RVY76_16970: sigma-54 dependent transcriptional regulator [K10126]
RVY76_17395: PAS domain S-box protein [K03406]
RVY76_08225: diguanylate cyclase [K02488; EC 2.7.7.65]
RVY76_05545: ATP-binding protein [K13587; EC 2.7.13.3]
RVY76_04165: histidine phosphotransferase family protein [K13588]
RVY76_04330: response regulator transcription factor [K13584]
RVY76_16975: DctP family TRAP transporter solute-binding subunit [K11688]
RVY76_07945: TRAP transporter small permease subunit [K11689]
RVY76_16980: TRAP transporter small permease [K11689]
RVY76_00565: TRAP transporter large permease [K11690]
RVY76_16985: TRAP transporter large permease [K11690]
RVY76_06360: TRAP transporter large permease subunit [K11690]
RVY76_12895: hypothetical protein [K15011; EC 2.7.13.3]
RVY76_16040: ATP-binding protein [K15011; EC 2.7.13.3]
RVY76_12890: ActR/PrrA/RegA family redox response regulator transcription factor [K15012]
RVY76_16045: response regulator transcription factor [K15012]
pufM (RVY76_13975): photosynthetic reaction center subunit M [K08929]
pufL (RVY76_13970): photosynthetic reaction center subunit L [K08928]
pufA (RVY76_13965): light-harvesting antenna LH1, alpha subunit [K08926]
pufB (RVY76_13960): light-harvesting antenna LH1, beta subunit [K08927]
puhA (RVY76_14230): photosynthetic reaction center subunit H [K13991]
petA (RVY76_14110): ubiquinol-cytochrome c reductase iron-sulfur subunit [K00411; EC 7.1.1.8]
RVY76_14105: cytochrome b N-terminal domain-containing protein [K00412]
RVY76_14100: cytochrome c1 [K00413]
RVY76_01125: cytochrome c family protein [K08738]
RVY76_14265: cytochrome C [K08738]
RVY76_10395: cytochrome ubiquinol oxidase subunit I [K00425; EC 7.1.1.7]
cydB (RVY76_10400): cytochrome d ubiquinol oxidase subunit II [K00426; EC 7.1.1.7]
RVY76_08795: TolC family outer membrane protein [K12340]
RVY76_06170: polysaccharide biosynthesis/export family protein [K01991]
RVY76_18200: polysaccharide biosynthesis/export family protein [K01991]
RVY76_03920: low molecular weight protein-tyrosine-phosphatase [K25307; EC 3.1.3.48]
RVY76_15305: ATP-binding protein [K20974; EC 2.7.13.3]

Compounds on the reference map, across all species:
Oxygen; Orthophosphate; L-Glutamate; D-Glucose; Manganese; Oxaloacetate; Zinc cation; Succinate; L-Aspartate; L-Glutamine; Copper; Nitrite; D-Glucose 6-phosphate; Fumarate; (S)-Malate; Citrate; Acetoacetate; CO; Potassium cation; Nitrate; Hydrogen; Nickel; Magnesium cation; Ubiquinone; Nitric oxide; L-Noradrenaline; Nitrogen; L-Adrenaline; Menaquinone; L-Fucose; Trimethylamine N-oxide; Bacitracin; Tetrathionate; (3R)-3-Hydroxydodecanoyl-[acyl-carrier protein]; 2-Demethylmenaquinone; Fe-enterobactin; Vancomycin; Lead; Polymyxin B; N-(3-(S)-Hydroxybutyryl)homoserine lactone; 3-Hydroxy-palmitic acid methyl ester; Ramoplanin A2; Colistin sulfate; Fe3+; AI-2; 3',5'-Cyclic diGMP; CAI-1; 12-Methyltetradecanoic acid; cis-11-Methyl-2-dodecenoic acid; AIP-1; CSP; AIP-2; AIP-3; AIP-4; AgrD1 peptide

Related pathways:
Oxidative phosphorylation; Peptidoglycan biosynthesis; Nitrogen metabolism; Bacterial chemotaxis; Flagellar assembly; Bacterial secretion system
